Organism: Brachypodium stacei
Source: PlantRegMap
Method: promoter scan with the factor's binding motif, no further support

Genes with the motif in their promoter (1102):
Brast01G001100, Brast01G001200, Brast01G002700, Brast01G006400, Brast01G006700, Brast01G012100, Brast01G020000, Brast01G023700, Brast01G024200, Brast01G025600, Brast01G029800, Brast01G031400, Brast01G032400, Brast01G034900, Brast01G035600, Brast01G040500, Brast01G040700, Brast01G044500, Brast01G056400, Brast01G056800, Brast01G068500, Brast01G070700, Brast01G071000, Brast01G081200, Brast01G090700,
Brast01G103600, Brast01G108700, Brast01G112400, Brast01G113600, Brast01G115900, Brast01G142800, Brast01G145600, Brast01G151700, Brast01G162100, Brast01G162200, Brast01G174200, Brast01G174300, Brast01G185300, Brast01G188400, Brast01G191300, Brast01G194400, Brast01G200900, Brast01G201600, Brast01G212800, Brast01G219300, Brast01G225900, Brast01G227300, Brast01G229300, Brast01G236500, Brast01G236900,
Brast01G238000, Brast01G239300, Brast01G241900, Brast01G245500, Brast01G261500, Brast01G262300, Brast01G262700, Brast01G263600, Brast01G264300, Brast01G271600, Brast01G276800, Brast01G279500, Brast01G282800, Brast01G290800, Brast01G293800, Brast01G296200, Brast01G296800, Brast01G304800, Brast01G308000, Brast01G310700, Brast01G313900, Brast01G318400, Brast01G318500, Brast01G323700, Brast01G324100,
Brast01G328200, Brast01G330600, Brast01G339200, Brast01G339800, Brast01G348000, Brast01G350200, Brast01G352200, Brast01G355800, Brast01G360200, Brast01G363800, Brast01G364900, Brast01G365000, Brast01G365300, Brast01G367700, Brast01G368700, Brast01G375000, Brast01G379800, Brast01G381800, Brast01G382100, Brast01G382200, Brast01G389400, Brast01G392400, Brast01G395400, Brast01G404700, Brast01G405600,
Brast01G405700, Brast01G407400, Brast01G412300, Brast01G413700, Brast02G000400, Brast02G002100, Brast02G002200, Brast02G004000, Brast02G005500, Brast02G005800, Brast02G008500, Brast02G008800, Brast02G010300, Brast02G010800, Brast02G011000, Brast02G011600, Brast02G013700, Brast02G016000, Brast02G020600, Brast02G028300, Brast02G028600, Brast02G032300, Brast02G032600, Brast02G035100, Brast02G036400,
Brast02G037600, Brast02G037700, Brast02G047300, Brast02G050700, Brast02G056400, Brast02G058700, Brast02G072800, Brast02G076000, Brast02G083400, Brast02G088300, Brast02G088400, Brast02G089900, Brast02G090100, Brast02G091000, Brast02G091100, Brast02G093200, Brast02G095400, Brast02G102100, Brast02G122600, Brast02G124100, Brast02G125800, Brast02G125900, Brast02G133400, Brast02G137300, Brast02G138500,
Brast02G138800, Brast02G149000, Brast02G149100, Brast02G151100, Brast02G152000, Brast02G152500, Brast02G153100, Brast02G158000, Brast02G167300, Brast02G172500, Brast02G179300, Brast02G186600, Brast02G186700, Brast02G187700, Brast02G192800, Brast02G194100, Brast02G203200, Brast02G206700, Brast02G206800, Brast02G212400, Brast02G213700, Brast02G230800, Brast02G240100, Brast02G243000, Brast02G250000,
Brast02G252600, Brast02G255700, Brast02G258900, Brast02G263300, Brast02G265000, Brast02G265600, Brast02G269900, Brast02G270800, Brast02G284000, Brast02G284700, Brast02G290600, Brast02G298500, Brast02G301300, Brast02G301800, Brast02G319800, Brast02G322000, Brast02G327200, Brast02G330800, Brast02G345200, Brast02G351800, Brast02G353000, Brast02G360200, Brast02G363000, Brast02G363400, Brast02G363900,
Brast02G367000, Brast02G369500, Brast02G369600, Brast02G374500, Brast02G377200, Brast02G378300, Brast02G378900, Brast02G379200, Brast02G382800, Brast02G383400, Brast02G384000, Brast02G384800, Brast02G393200, Brast02G394400, Brast02G394600, Brast02G395100, Brast02G395200, Brast03G000200, Brast03G003400, Brast03G005800, Brast03G005900, Brast03G007100, Brast03G008800, Brast03G008900, Brast03G009500,
Brast03G018200, Brast03G020800, Brast03G022500, Brast03G022700, Brast03G036900, Brast03G038200, Brast03G041800, Brast03G046600, Brast03G046800, Brast03G051000, Brast03G052400, Brast03G053300, Brast03G053500, Brast03G054100, Brast03G055000, Brast03G056500, Brast03G057900, Brast03G059800, Brast03G065600, Brast03G065700, Brast03G065900, Brast03G069600, Brast03G070700, Brast03G074100, Brast03G074400,
Brast03G079800, Brast03G080400, Brast03G082200, Brast03G082300, Brast03G082900, Brast03G084600, Brast03G085100, Brast03G088100, Brast03G090700, Brast03G091400, Brast03G093500, Brast03G095100, Brast03G102200, Brast03G102700, Brast03G104100, Brast03G106300, Brast03G108100, Brast03G109700, Brast03G120200, Brast03G120300, Brast03G121000, Brast03G122800, Brast03G122900, Brast03G124400, Brast03G125700,
Brast03G127200, Brast03G129000, Brast03G130400, Brast03G131800, Brast03G133100, Brast03G151300, Brast03G153400, Brast03G154200, Brast03G154800, Brast03G167500, Brast03G180700, Brast03G183800, Brast03G183900, Brast03G186400, Brast03G194300, Brast03G196700, Brast03G200800, Brast03G201200, Brast03G202500, Brast03G202800, Brast03G205100, Brast03G205400, Brast03G205900, Brast03G206500, Brast03G206900,
Brast03G211900, Brast03G219400, Brast03G221100, Brast03G222100, Brast03G225000, Brast03G232700, Brast03G236200, Brast03G240800, Brast03G243300, Brast03G243700, Brast03G244200, Brast03G246100, Brast03G247500, Brast03G250100, Brast03G250200, Brast03G251400, Brast03G252200, Brast03G252700, Brast03G260200, Brast03G265200, Brast03G267200, Brast03G270500, Brast03G271700, Brast03G274700, Brast03G275500,
Brast03G286400, Brast03G288600, Brast03G289000, Brast03G289200, Brast03G289800, Brast03G291700, Brast03G293000, Brast03G293400, Brast03G294100, Brast03G299500, Brast03G302000, Brast03G305900, Brast03G306700, Brast03G308200, Brast03G310100, Brast03G311800, Brast03G312600, Brast04G000600, Brast04G000700, Brast04G000900, Brast04G001700, Brast04G002700, Brast04G002800, Brast04G002900, Brast04G003600,
Brast04G003700, Brast04G003900, Brast04G004000, Brast04G004200, Brast04G004700, Brast04G005800, Brast04G005900, Brast04G007700, Brast04G010800, Brast04G012000, Brast04G012100, Brast04G013100, Brast04G016100, Brast04G019300, Brast04G020600, Brast04G022800, Brast04G031000, Brast04G035600, Brast04G038500, Brast04G043400, Brast04G046800, Brast04G052300, Brast04G052600, Brast04G053700, Brast04G057000,
Brast04G060500, Brast04G061300, Brast04G062500, Brast04G064700, Brast04G064800, Brast04G066000, Brast04G068600, Brast04G071200, Brast04G082200, Brast04G084400, Brast04G088500, Brast04G092100, Brast04G093900, Brast04G099200, Brast04G101400, Brast04G119600, Brast04G124200, Brast04G125700, Brast04G125900, Brast04G135200, Brast04G142400, Brast04G146500, Brast04G150700, Brast04G154300, Brast04G166000,
Brast04G175800, Brast04G185500, Brast04G187100, Brast04G190700, Brast04G192200, Brast04G192300, Brast04G198200, Brast04G200400, Brast04G204500, Brast04G205200, Brast04G210500, Brast04G211500, Brast04G212300, Brast04G216100, Brast04G218300, Brast04G221600, Brast04G223800, Brast04G227400, Brast04G235500, Brast04G236900, Brast04G241700, Brast04G246300, Brast04G247100, Brast04G251500, Brast04G255900,
Brast04G262500, Brast04G265300, Brast04G266100, Brast04G272200, Brast04G278500, Brast04G282600, Brast04G284200, Brast04G284300, Brast04G287800, Brast04G289900, Brast04G291200, Brast04G291300, Brast04G298400, Brast04G308700, Brast04G314200, Brast04G315300, Brast04G317200, Brast04G324900, Brast04G327600, Brast04G335400, Brast04G339000, Brast04G341400, Brast04G341700, Brast04G342900, Brast05G000900,
Brast05G001500, Brast05G003000, Brast05G003400, Brast05G004000, Brast05G004300, Brast05G004400, Brast05G005400, Brast05G005500, Brast05G005700, Brast05G007100, Brast05G008100, Brast05G011100, Brast05G011700, Brast05G014600, Brast05G016800, Brast05G018900, Brast05G019200, Brast05G020800, Brast05G021900, Brast05G022100, Brast05G023000, Brast05G024600, Brast05G024800, Brast05G024900, Brast05G028800,
Brast05G031400, Brast05G031500, Brast05G036200, Brast05G036700, Brast05G046800, Brast05G048400, Brast05G051100, Brast05G051700, Brast05G054100, Brast05G054300, Brast05G055300, Brast05G056400, Brast05G066400, Brast05G066700, Brast05G067600, Brast05G068900, Brast05G069800, Brast05G074100, Brast05G077500, Brast05G084500, Brast05G086400, Brast05G088000, Brast05G092100, Brast05G093000, Brast05G093700,
Brast05G094000, Brast05G097400, Brast05G097900, Brast05G105800, Brast05G106100, Brast05G115900, Brast05G116100, Brast05G119400, Brast05G123300, Brast05G124200, Brast05G124300, Brast05G126900, Brast05G138400, Brast05G139900, Brast05G141300, Brast05G141700, Brast05G148800, Brast05G152100, Brast05G155400, Brast05G157500, Brast05G175200, Brast05G176200, Brast05G177300, Brast05G178800, Brast05G186500,
Brast05G188600, Brast05G193500, Brast05G201900, Brast05G217200, Brast05G222300, Brast05G222600, Brast05G225900, Brast05G226500, Brast05G227000, Brast05G228500, Brast05G231300, Brast05G232700, Brast05G235900, Brast05G241300, Brast05G242100, Brast05G246200, Brast05G251600, Brast05G252900, Brast05G254300, Brast05G254400, Brast05G256000, Brast05G258700, Brast05G259400, Brast05G262600, Brast05G263900,
Brast05G264900, Brast05G269900, Brast05G273300, Brast05G273500, Brast05G274200, Brast05G278300, Brast05G280100, Brast05G282000, Brast05G283300, Brast05G287600, Brast05G288700, Brast05G290500, Brast05G291500, Brast05G291900, Brast05G292000, Brast05G292300, Brast05G293000, Brast05G295900, Brast05G298300, Brast05G298600, Brast05G300300, Brast05G301000, Brast05G301200, Brast05G301400, Brast06G001500,
Brast06G003000, Brast06G003500, Brast06G005900, Brast06G009100, Brast06G009500, Brast06G009700, Brast06G016400, Brast06G020800, Brast06G024100, Brast06G026800, Brast06G033400, Brast06G036500, Brast06G037700, Brast06G042600, Brast06G043500, Brast06G047800, Brast06G047900, Brast06G054800, Brast06G055500, Brast06G056600, Brast06G058300, Brast06G058400, Brast06G059000, Brast06G059300, Brast06G059700,
Brast06G069300, Brast06G071600, Brast06G074400, Brast06G078300, Brast06G084800, Brast06G088400, Brast06G089500, Brast06G089900, Brast06G093900, Brast06G094200, Brast06G095100, Brast06G095900, Brast06G099400, Brast06G104300, Brast06G104700, Brast06G108100, Brast06G113200, Brast06G116100, Brast06G120300, Brast06G131800, Brast06G133300, Brast06G134100, Brast06G153700, Brast06G154500, Brast06G155100,
Brast06G155200, Brast06G159000, Brast06G160000, Brast06G160100, Brast06G162400, Brast06G166900, Brast06G170800, Brast06G172900, Brast06G176200, Brast06G176300, Brast06G177800, Brast06G180800, Brast06G184000, Brast06G187500, Brast06G188500, Brast06G191400, Brast06G193200, Brast06G195700, Brast06G197000, Brast06G198500, Brast06G198600, Brast06G200200, Brast06G200700, Brast06G203000, Brast06G209200,
Brast06G210800, Brast06G210900, Brast06G211300, Brast06G213000, Brast06G215800, Brast06G220400, Brast06G227700, Brast06G227900, Brast06G228800, Brast06G229400, Brast06G232700, Brast06G233000, Brast06G233400, Brast06G233600, Brast06G238200, Brast06G239300, Brast06G241400, Brast06G241900, Brast06G242000, Brast06G242400, Brast06G243800, Brast06G244100, Brast07G001000, Brast07G001300, Brast07G003600,
Brast07G004000, Brast07G004800, Brast07G005100, Brast07G005300, Brast07G005900, Brast07G006200, Brast07G006500, Brast07G009800, Brast07G011800, Brast07G014800, Brast07G015300, Brast07G015800, Brast07G019300, Brast07G019700, Brast07G021400, Brast07G025100, Brast07G031600, Brast07G032200, Brast07G037100, Brast07G039800, Brast07G040200, Brast07G041700, Brast07G044900, Brast07G045400, Brast07G047600,
Brast07G052900, Brast07G053100, Brast07G053500, Brast07G054200, Brast07G054800, Brast07G055000, Brast07G056200, Brast07G056300, Brast07G056700, Brast07G057900, Brast07G058300, Brast07G059000, Brast07G059500, Brast07G062600, Brast07G066300, Brast07G066800, Brast07G066900, Brast07G067400, Brast07G070700, Brast07G071100, Brast07G072300, Brast07G073100, Brast07G074500, Brast07G074600, Brast07G076400,
Brast07G078500, Brast07G078600, Brast07G087600, Brast07G093500, Brast07G096700, Brast07G098500, Brast07G099600, Brast07G101700, Brast07G105300, Brast07G108000, Brast07G108100, Brast07G115300, Brast07G117200, Brast07G117500, Brast07G119700, Brast07G120500, Brast07G121200, Brast07G121500, Brast07G122600, Brast07G123900, Brast07G129700, Brast07G130700, Brast07G132500, Brast07G133400, Brast07G134800,
Brast07G138400, Brast07G138500, Brast07G147600, Brast07G150300, Brast07G156300, Brast07G159100, Brast07G159200, Brast07G172200, Brast07G172500, Brast07G174100, Brast07G176800, Brast07G177200, Brast07G183100, Brast07G187200, Brast07G187900, Brast07G200200, Brast07G201500, Brast07G201700, Brast07G202000, Brast07G207800, Brast07G211400, Brast07G216000, Brast07G216400, Brast07G220700, Brast07G220800,
Brast07G221200, Brast07G221600, Brast07G226400, Brast07G226500, Brast07G227500, Brast07G227800, Brast07G228600, Brast07G229000, Brast07G233600, Brast07G235600, Brast07G236600, Brast07G236700, Brast07G239100, Brast07G239400, Brast07G240000, Brast07G240100, Brast07G242500, Brast07G243000, Brast07G243100, Brast07G245200, Brast07G246000, Brast08G000100, Brast08G001700, Brast08G001900, Brast08G002000,
Brast08G002400, Brast08G006900, Brast08G007700, Brast08G008500, Brast08G008800, Brast08G010100, Brast08G010500, Brast08G013100, Brast08G013300, Brast08G013500, Brast08G018400, Brast08G018600, Brast08G019100, Brast08G020400, Brast08G022300, Brast08G027500, Brast08G029100, Brast08G030500, Brast08G030700, Brast08G036400, Brast08G036700, Brast08G039800, Brast08G039900, Brast08G040100, Brast08G041100,
Brast08G044000, Brast08G044300, Brast08G046100, Brast08G055100, Brast08G058800, Brast08G062200, Brast08G064300, Brast08G069700, Brast08G070200, Brast08G080500, Brast08G083000, Brast08G085800, Brast08G085900, Brast08G088000, Brast08G088700, Brast08G089000, Brast08G090200, Brast08G095400, Brast08G111000, Brast08G120200, Brast08G122700, Brast08G123800, Brast08G125900, Brast08G128000, Brast08G132200,
Brast08G134200, Brast08G135500, Brast08G136500, Brast08G138400, Brast08G139000, Brast08G143300, Brast08G145600, Brast08G146900, Brast08G148200, Brast08G148600, Brast08G155800, Brast08G158500, Brast08G159000, Brast08G159100, Brast08G167700, Brast08G168200, Brast08G168500, Brast08G168700, Brast08G171600, Brast08G177200, Brast08G181000, Brast08G182700, Brast08G183400, Brast08G183500, Brast08G183800,
Brast08G184200, Brast08G191300, Brast08G191400, Brast08G194400, Brast08G194800, Brast08G197300, Brast08G197800, Brast08G200600, Brast08G205700, Brast08G208400, Brast08G208800, Brast08G217700, Brast08G218900, Brast08G221100, Brast08G221800, Brast08G222300, Brast08G223200, Brast08G227000, Brast08G228500, Brast08G231300, Brast08G232200, Brast08G233000, Brast08G233300, Brast08G233500, Brast08G233600,
Brast08G233700, Brast08G233800, Brast08G234300, Brast08G236800, Brast08G238700, Brast08G240900, Brast08G242300, Brast08G242700, Brast08G242900, Brast08G243900, Brast08G244700, Brast08G246100, Brast08G247400, Brast08G249600, Brast08G249800, Brast09G002000, Brast09G004300, Brast09G005300, Brast09G007500, Brast09G009800, Brast09G010500, Brast09G011700, Brast09G012000, Brast09G013800, Brast09G016300,
Brast09G019100, Brast09G020900, Brast09G021900, Brast09G023400, Brast09G023800, Brast09G023900, Brast09G028500, Brast09G031200, Brast09G032700, Brast09G033300, Brast09G037000, Brast09G042200, Brast09G042700, Brast09G044000, Brast09G044500, Brast09G046500, Brast09G047300, Brast09G047400, Brast09G049900, Brast09G054500, Brast09G056500, Brast09G063200, Brast09G065300, Brast09G065500, Brast09G073800,
Brast09G080000, Brast09G088100, Brast09G089500, Brast09G089700, Brast09G090400, Brast09G091100, Brast09G092100, Brast09G097400, Brast09G104100, Brast09G108200, Brast09G108900, Brast09G109500, Brast09G115600, Brast09G129900, Brast09G133100, Brast09G133800, Brast09G143500, Brast09G154200, Brast09G154800, Brast09G154900, Brast09G164200, Brast09G165000, Brast09G165900, Brast09G166400, Brast09G168600,
Brast09G169200, Brast09G173700, Brast09G175300, Brast09G178900, Brast09G190200, Brast09G190800, Brast09G191200, Brast09G191600, Brast09G195600, Brast09G200100, Brast09G200500, Brast09G201700, Brast09G208900, Brast09G210200, Brast09G210800, Brast09G218600, Brast09G227900, Brast09G228100, Brast09G231500, Brast09G232500, Brast09G233900, Brast09G236400, Brast09G238600, Brast09G244400, Brast09G245200,
Brast09G248200, Brast09G248800, Brast09G250400, Brast09G251800, Brast09G251900, Brast09G255800, Brast09G260500, Brast09G260700, Brast09G261100, Brast09G261500, Brast09G261900, Brast09G262400, Brast09G267400, Brast09G268100, Brast09G269300, Brast09G270300, Brast10G000200, Brast10G000800, Brast10G002700, Brast10G003300, Brast10G003400, Brast10G003500, Brast10G003700, Brast10G004400, Brast10G005900,
Brast10G007600, Brast10G011300, Brast10G011600, Brast10G011800, Brast10G013300, Brast10G017400, Brast10G018600, Brast10G022100, Brast10G022600, Brast10G028000, Brast10G028300, Brast10G028400, Brast10G033600, Brast10G034400, Brast10G036000, Brast10G038200, Brast10G042500, Brast10G044000, Brast10G048700, Brast10G049800, Brast10G050000, Brast10G051400, Brast10G060900, Brast10G062800, Brast10G062900,
Brast10G063000, Brast10G064600, Brast10G067200, Brast10G068900, Brast10G075000, Brast10G076000, Brast10G082700, Brast10G086400, Brast10G086800, Brast10G087400, Brast10G091100, Brast10G094700, Brast10G095900, Brast10G097400, Brast10G103200, Brast10G104300, Brast10G104800, Brast10G106200, Brast10G109500, Brast10G111800, Brast10G115000, Brast10G117800, Brast10G119000, Brast10G122500, Brast10G141100,
Brast10G147400, Brast10G147700, Brast10G150900, Brast10G154400, Brast10G155400, Brast10G155900, Brast10G156500, Brast10G158600, Brast10G158800, Brast10G159400, Brast10G162900, Brast10G164800, Brast10G165400, Brast10G165600, Brast10G170900, Brast10G173100, Brast10G175800, Brast10G178600, Brast10G181900, Brast10G184800, Brast10G185500, Brast10G186700, Brast10G190900, Brast10G192700, Brast10G195400,
Brast10G199300, BrastK000900

Regulon: Brast07G193700 targets
